Organism: Mus musculus
Source: Rat Genome Database disease ontology annotations
Evidence codes: ISO sequence orthology

Genes annotated directly (12):
- Ppara (peroxisome proliferator activated receptor alpha): ISO PMID:20671072
- Agt (angiotensinogen): treatment, ISO PMID:22089474
- Shc1 (src homology 2 domain-containing transforming protein C1): ISO PMID:27270176
- Mmp2 (matrix metallopeptidase 2): ameliorates, ISO PMID:37643020
- Col1a1 (collagen, type I, alpha 1): ISO PMID:17977875
- Agtr1a (angiotensin II receptor, type 1a): treatment, ISO PMID:22089474
- Nppb (natriuretic peptide type B): ISO PMID:26063669
- Postn (periostin, osteoblast specific factor): disease progression, ISO PMID:22403621
- Cfl1 (cofilin 1, non-muscle): ISO PMID:26450610
- Sirt6 (sirtuin 6): ISO PMID:30894089
- Rag1 (recombination activating 1): ISO PMID:23364523 | ameliorates, ISO PMID:23364523
- Hp (haptoglobin): treatment, ISO PMID:24029866

Further genes annotated to more specific terms (1):
Calca

Disease: Hypertensive Nephropathy
Identifier: DOID:9003234
Synonyms: HNP1
Parent terms: is a renal hypertension; is a nephritis
Child terms with annotated genes: Progressive Renal Failure with Hypertension (1)
